Pathway: Pentose and glucuronate interconversions - Clinocottus analis (woolly sculpin)
KEGG pathway cana00040
Organism: Clinocottus analis (woolly sculpin) (Eukaryotes > Animals > Fishes > other Teleostei)
Genes are placed on KEGG's reference pathway by orthology. The organism may not use every step.
Class: Metabolism > Carbohydrate metabolism

## Glucuronate pathway (uronate pathway) (module M00014, complete in this genome)
1) UDP-glucose <=> UDP-glucuronate. UDP-glucose + H2O + 2 NAD+ <=> UDP-glucuronate + 2 NADH + 2 H+ (R00286, EC 1.1.1.22). Catalysed by UDPglucose 6-dehydrogenase: ugdh (137794907).
2) UDP-glucuronate <=> beta-D-Glucuronoside. UDP-glucuronate + ROH <=> UDP + beta-D-Glucuronoside (R01383, EC 2.4.1.17). Catalysed by glucuronosyltransferase: 137784776, ugt5g1 (137792166), 137799473.
3) beta-D-Glucuronoside => D-Glucuronate. H2O + beta-D-Glucuronoside <=> D-Glucuronate + Alcohol (R01478, EC 3.2.1.31). Catalysed by beta-glucuronidase: gusb (137803109); klotho: kl (137802849).
4) D-Glucuronate <=> L-Gulonate. L-Gulonate + NADP+ <=> D-Glucuronate + NADPH + H+ (R01481, EC 1.1.1.2). Catalysed by alcohol dehydrogenase (NADP+): akr1a1b (137793494), akr1a1a (137805136).
5) L-Gulonate <=> 3-Dehydro-L-gulonate. L-Gulonate + NAD+ <=> 3-Dehydro-L-gulonate + NADH + H+ (R02640, EC 1.1.1.45). Catalysed by L-gulonate 3-dehydrogenase: cryl1 (137782925).
6) 3-Dehydro-L-gulonate <=> L-Xylulose. Reaction R01905. No gene is listed for this step.
7) L-Xylulose <=> Xylitol. Xylitol + NADP+ <=> L-Xylulose + NADPH + H+ (R01904, EC 1.1.1.10). Catalysed by L-xylulose reductase: dcxr (137789739).
8) Xylitol <=> D-Xylulose. Xylitol + NAD+ <=> D-Xylulose + NADH + H+ (R01896, EC 1.1.1.14). Catalysed by L-iditol 2-dehydrogenase: sord (137792398).
9) D-Xylulose <=> D-Xylulose 5-phosphate. ATP + D-Xylulose <=> ADP + D-Xylulose 5-phosphate (R01639, EC 2.7.1.17). Catalysed by xylulokinase: xylb (137788505).

## Further reactions
D-Glucose 1-phosphate => UDP-glucose. UTP + D-Glucose 1-phosphate <=> Diphosphate + UDP-glucose (R00289, EC 2.7.7.9). Catalysed by UTP--glucose-1-phosphate uridylyltransferase: ugp2b (137779459), 137798725.
D-Glucuronate <=> D-Glucuronate 1-phosphate. ATP + D-Glucuronate <=> ADP + D-Glucuronate 1-phosphate (R01476, EC 2.7.1.43). Catalysed by glucuronokinase: gkup (137790266).
Xylitol <=> D-Xylose. Xylitol + NADP+ <=> D-Xylose + NADPH + H+ (R01431, EC 1.1.1.21). Catalysed by aldehyde reductase: 137791878.
D-Xylose => D-Xylonolactone. D-Xylose + NADP+ <=> D-Xylonolactone + NADPH + H+ (R01430, EC 1.1.1.179). Catalysed by dihydrodiol dehydrogenase / D-xylose 1-dehydrogenase (NADP): dhdh.2 (137783455).
D-Xylose <=> D-Xylulose (R01432, EC 5.3.1.5). Catalysed by xylose isomerase: 137780977.
D-Ribulose 5-phosphate <=> D-Xylulose 5-phosphate (R01529, EC 5.1.3.1). Catalysed by ribulose-phosphate 3-epimerase: rpe (137782877).
D-Ribulose <=> D-Ribulose 5-phosphate. ATP + D-Ribulose <=> ADP + D-Ribulose 5-phosphate (R01526, EC 2.7.1.47). Catalysed by D-ribulokinase: fggy (137781504).
L-Arabitol <=> L-Arabinose. L-Arabitol + NAD+ <=> L-Arabinose + NADH + H+ (R01758, EC 1.1.1.21). Catalysed by aldehyde reductase: 137791878.
L-Arabitol <=> L-Arabinose. L-Arabitol + NADP+ <=> L-Arabinose + NADPH + H+ (R01759, EC 1.1.1.21). Catalysed by aldehyde reductase: 137791878.
D-Ribitol 5-phosphate <=> CDP-ribitol. CTP + D-Ribitol 5-phosphate <=> Diphosphate + CDP-ribitol (R02921, EC 2.7.7.40). Catalysed by D-ribitol-5-phosphate cytidylyltransferase: crppa (137781271).

## Modules complete in this genome
Glucuronate pathway (uronate pathway) (M00014)
